Glycogen biosynthesis in Streptomyces lonarensis

Class: Glycan biosynthesis. Proteins placed by automatic annotation (unreviewed entries).

Member: maltokinase (EC 2.7.1.175). Genes: HCN56_08955 (A0A7X6HYY6)
  D-maltose + ATP = alpha-maltose 1-phosphate + ADP + H(+) [RHEA:31915]
Other members. Genes: glgB (HCN56_08950, A0A7X6HYL2)
